Selenocompound metabolism - Corynebacterium pseudotuberculosis Ft_2193/67
KEGG pathway cpsf00450
Organism: Corynebacterium pseudotuberculosis Ft_2193/67 (Prokaryotes > Bacteria > Actinomycetota > Corynebacterium)
The steps and any description are KEGG's general ones. This genome's genes are matched to them by orthology.
Class: Metabolism > Metabolism of other amino acids

[Reactions]
  L-Selenocysteine => L-Alanine + Hydrogen selenide. L-Selenocysteine + Reduced acceptor <=> Hydrogen selenide + L-Alanine + Acceptor (R03599, EC 4.4.1.16). Catalysed by cysteine desulfurase / selenocysteine lyase: CPTC_01652.
  Selenohomocysteine => L-Selenomethionine. Selenohomocysteine + 5-Methyltetrahydropteroyltri-L-glutamate <=> L-Selenomethionine + Tetrahydropteroyltri-L-glutamate (R09365, EC 2.1.1.13). Catalysed by 5-methyltetrahydrofolate--homocysteine methyltransferase: CPTC_01611.
  L-Selenomethionine => Selenomethionyl-tRNA(Met). ATP + L-Selenomethionine + tRNA(Met) <=> AMP + Diphosphate + Selenomethionyl-tRNA(Met) (R04773, EC 6.1.1.10). Catalysed by methionyl-tRNA synthetase: CPTC_01221.
  Selenite => Hydrogen selenide. Hydrogen selenide + 3 NADP+ + 3 H2O <=> Selenite + 3 NADPH + 5 H+ (R03596, EC 1.8.1.9). Catalysed by thioredoxin reductase (NADPH): CPTC_00684.
  Methylselenic acid => Methaneselenol. 2 NADPH + 2 H+ + Methylselenic acid <=> 2 NADP+ + 2 H2O + Methaneselenol (R09372, EC 1.8.1.9). Catalysed by thioredoxin reductase (NADPH): CPTC_00684.

[Compounds on the reference map, across all species]
Protein; L-Alanine; Hydrogen selenide; Dimethyl selenide; Selenophosphoric acid; L-Selenomethionine; Selenomethionyl-tRNA(Met); Selenite; Adenylyl selenate; L-Selenocysteine; Se-Methyl-L-selenocysteine; Se-Methylselenomethionine; gamma-Glutamyl-Se-methylselenocysteine; Selenate; Selenohomocysteine; L-Selenocystathionine; Methaneselenol; L-Seryl-tRNA(Sec); L-Selenocysteinyl-tRNA(Sec); O-Phosphoseryl-tRNA(Sec); Selenodiglutathione; Glutathioselenol; Trimethylselenonium; 1-Methylseleno-N-acetyl-D-galactosamine; Methylselenic acid; Methylselenopyruvate; Methylselenocysteine Se-oxide
